Organism: Micromonas pusilla CCMP1545
Source: MpusillaCyc enzyme list, placed on PMN pathways by enzyme name (computationally predicted pathway/genome database)

Reaction steps:
1. glyoxylate + L-alanine <=> glycine + pyruvate (EC 2.6.1.44)
   enzyme: serine--pyruvate aminotransferase, encoded by MICPUC2.E_GW1.17.225.1

Genes (1): MICPUC2.E_GW1.17.225.1

Pathway name: glycine biosynthesis III

Identifier: GLYSYN-ALA-PWY
Pathway class: Glycine Biosynthesis
Evidence in the reference record: computational

Summary (from the reference record of this pathway):
General Background

Saccharomyces cerevisiae can biosynthesize glycine via three different pathways.

When the cells are grown with glucose as the carbon source, two alternative pathways operate. In one pathway L-threonine aldolase, encoded by GLY1, produces glycine from L-threonine (which is produced from the glycolytic intermediate oxaloacetate) (see glycine biosynthesis IV). In the other pathway glycine is formed from L-serine (a product of 3-phospho-D-glycerate, another glycolytic intermediate) via two serine hydroxymethyltransferases - a cytosolic enzyme (SHMT2) and a mitochondrial enzyme (SHMT1) (see glycine biosynthesis I). The two isoforms are reported to work in opposite directions, depending on the culture conditions [PMID 9398220].

When the cells are grown with a non-fermentable carbon source, such as ethanol and acetate, glycine is produced from glyoxylate, a product of the glyoxylate cycle, by the enzyme alanine--glyoxylate aminotransferase 1 (see glycine biosynthesis III).

About This Pathway

alanine--glyoxylate aminotransferase 1 is one of three different enzymes used for glycine synthesis in Saccharomyces cerevisiae. This enzyme is active only during growth on non-fermentable carbon sources, and enables Saccharomyces cerevisiae to grow on ethanol as sole carbon source, by alleviating the need for glycolytic intermediates as the precursors for glycine [PMID 14745783].

Alanine--glyoxylate transaminase is widely distributed, and has been documented in archaea, bacteria and eukaryota.
